Gut microbiome atlas model msp_0122: Taurine and hypotaurine metabolism
Organism: unclassified Bacteroides (metagenomic species pangenome msp_0122)
5 reactions.
The model file names no subsystems; reactions are grouped by the subsystem or pathway that their identifiers have in BiGG, VMH, KEGG or MetaCyc, so a group may be only a fragment of its pathway.

1. Acetyl-CoA:orthophosphate acetyltransferase (rxn00173), EC 2.3.1.8
   Phosphate + Acetyl-CoA + H+ ⇌ CoA + Acetylphosphate  (cytosol)

2. ATP:acetate phosphotransferase (rxn00225), EC 2.7.2.1, 2.7.2.15
   ADP + Acetylphosphate → ATP + Acetate + H+  (cytosol)

3. rxn01758
   H2O + NAD + 3-Sulfinoalanine → NADH + H+ + L-Cysteate  (cytosol)

4. 3-Sulfoalanine carboxy-lyase (rxn01231), EC 4.1.1.15, 4.1.1.29
   H+ + L-Cysteate → CO2 + Taurine  (cytosol)

5. 3-Sulfino-L-alanine carboxy-lyase (rxn01784), EC 4.1.1.15, 4.1.1.29
   H+ + 3-Sulfinoalanine → CO2 + Hypotaurine  (cytosol)